Gut microbiome atlas model msp_0492: Phenylalanine metabolism
Organism: unclassified Clostridiales 6 (metagenomic species pangenome msp_0492)
8 reactions.
The model file names no subsystems; reactions are grouped by the subsystem or pathway that their identifiers have in BiGG, VMH, KEGG or MetaCyc, so a group may be only a fragment of its pathway.

1. acetaldehyde:NAD+ oxidoreductase (CoA-acetylating), EC 1.2.1.10
   NAD + CoA + Acetaldehyde → NADH + Acetyl-CoA + H+  (cytosol)

2. L-Phenylalanine:2-oxoglutarate aminotransferase, EC 2.6.1.1, 2.6.1.1, 2.6.1.9, 2.6.1.5, 2.6.1.57, 2.6.1.58, 2.6.1.9
   2-Oxoglutarate + L-Phenylalanine ⇌ L-Glutamate + Phenylpyruvate  (cytosol)

3. D-Phenylalanine:2-oxoglutarate aminotransferase, EC 2.6.1.21
   2-Oxoglutarate + D-Phenylalanine ⇌ Phenylpyruvate + D-Glutamate  (cytosol)

4. Succinyl-CoA:acetyl-CoA C-acyltransferase, EC 2.3.1.16, 2.3.1.174
   CoA + 3-Oxoadipyl-CoA → Acetyl-CoA + Succinyl-CoA  (cytosol)

5. N-Benzoylglycine amidohydrolase, EC 3.5.1.32
   H2O + Hippurate ⇌ Glycine + Benzoate  (cytosol)

6. 2-phenylacetamide amidohydrolase, EC 3.5.1.4
   H2O + H+ + 2-Phenylacetamide ⇌ NH3 + PACT  (cytosol)

7. Phenylacetate:CoA ligase, EC 6.2.1.30
   ATP + CoA + PACT → PPi + AMP + Phenylacetyl-CoA  (cytosol)

8. (S)-3-hydroxyacyl-CoA:NAD+ oxidoreductase, EC 1.1.1.35
   NADH + H+ + 3-Oxoadipyl-CoA → NAD + (3S)-3-Hydroxyadipyl-CoA  (cytosol)